Fructose and mannose metabolism - Leptospirillum ferriphilum ML-04
KEGG pathway lfi00051
Organism: Leptospirillum ferriphilum ML-04 (Prokaryotes > Bacteria > Nitrospirota > Leptospirillum)
Projected from a reference pathway through KEGG orthologs, so not all of it need apply to this organism.
Class: Metabolism > Carbohydrate metabolism

GDP-Man biosynthesis, Fru-6P => GDP-Man (module M01000, complete in this genome):
1. D-Fructose 6-phosphate <=> D-Mannose 6-phosphate. D-Mannose 6-phosphate <=> D-Fructose 6-phosphate (R00772, EC 5.3.1.8). Catalysed by mannose-1-phosphate guanylyltransferase / mannose-6-phosphate isomerase: xanB (LFML04_1022).
2. D-Mannose 6-phosphate <=> D-Mannose 1-phosphate (R01818, EC 5.4.2.8). Catalysed by phosphomannomutase / phosphoglucomutase: LFML04_1021.
3. D-Mannose 1-phosphate => GDP-mannose. GTP + D-Mannose 1-phosphate <=> Diphosphate + GDP-mannose (R00885, EC 2.7.7.13). Catalysed by mannose-1-phosphate guanylyltransferase / mannose-6-phosphate isomerase: xanB.

Further reactions:
* GDP-4-dehydro-6-deoxy-D-mannose => GDP-L-fucose. GDP-L-fucose + NADP+ <=> GDP-4-dehydro-6-deoxy-D-mannose + NADPH + H+ (R05692, EC 1.1.1.271). Catalysed by GDP-L-fucose synthase: LFML04_1772.
* D-Fructose 1,6-bisphosphate => D-Fructose 6-phosphate. D-Fructose 1,6-bisphosphate + H2O <=> D-Fructose 6-phosphate + Orthophosphate (R00762, EC 3.1.3.11). Catalysed by fructose-1,6-bisphosphatase I: fbp (LFML04_2245).
* D-Fructose 1,6-bisphosphate <=> D-Glyceraldehyde 3-phosphate. D-Fructose 1,6-bisphosphate <=> Glycerone phosphate + D-Glyceraldehyde 3-phosphate (R01068, EC 4.1.2.13). Catalysed by fructose-bisphosphate aldolase, class II: LFML04_2390; fructose-bisphosphate aldolase / 6-deoxy-5-ketofructose 1-phosphate synthase: LFML04_1323.
* D-Glyceraldehyde 3-phosphate <=> Glycerone phosphate (R01015, EC 5.3.1.1). Catalysed by triosephosphate isomerase (TIM): LFML04_0072.
* D-Fructose 1-phosphate <=> Glycerone phosphate + D-Glyceraldehyde (R02568, EC 4.1.2.13). Catalysed by fructose-bisphosphate aldolase, class II: LFML04_2390; fructose-bisphosphate aldolase / 6-deoxy-5-ketofructose 1-phosphate synthase: LFML04_1323.
* D-Allose 6-phosphate <=> D-Allulose 6-phosphate (R09030, EC 5.3.1.6). Catalysed by ribose 5-phosphate isomerase B: LFML04_2335.

Modules complete in this genome:
* GDP-Man biosynthesis, Fru-6P => GDP-Man (M01000)
